Oxidative phosphorylation in Simulium tani

Class: Energy metabolism. Proteins placed by automatic annotation (unreviewed entries).

Member: cytochrome-c oxidase (EC 7.1.1.9). Genes: COI (Q32T28)
  4 Fe(II)-[cytochrome c] + O2 + 8 H(+)(in) = 4 Fe(III)-[cytochrome c] + 2 H2O + 4 H(+)(out) [RHEA:11436]
